Glutathione biosynthesis in Allosediminivita pacifica

Class: Sulfur metabolism. Proteins placed by automatic annotation (unreviewed entries).

Sub-pathway: glutathione from L-cysteine and L-glutamate
Step 2 of 2: glutathione synthase (EC 6.3.2.3). Genes: gshB (C8N44_12158, A0A2T6AP59)
  gamma-L-glutamyl-L-cysteine + glycine + ATP = glutathione + ADP + phosphate + H(+) [RHEA:13557]
